Organism: Isoalcanivorax pacificus W11-5. Proteins placed by automatic annotation (unreviewed entries).

Sub-pathway: 5-phospho-alpha-D-ribose 1-diphosphate from D-ribose 5-phosphate (route I)
Step 1 of 1: ribose-phosphate diphosphokinase (EC 2.7.6.1). Genes: prs (S7S_13170, A0A0B4XPH2)
  D-ribose 5-phosphate + ATP = 5-phospho-alpha-D-ribose 1-diphosphate + AMP + H(+) [RHEA:15609]

Pathway: 5-phospho-alpha-D-ribose 1-diphosphate biosynthesis (metabolic intermediate biosynthesis) in Isoalcanivorax pacificus W11-5.
